Protein modification > phosphorylation > TKL protein kinase superfamily
Hordeum vulgare, MapMan bin assignment (PLAZA 5.0)

Identifier: 18.4.1
Parent bin: Protein modification > phosphorylation
Child terms with annotated genes: Protein modification > phosphorylation > TKL protein kinase superfamily > protein kinase (LRR-I) (5); Protein modification > phosphorylation > TKL protein kinase superfamily > LRR-X protein kinase families (26); Protein modification > phosphorylation > TKL protein kinase superfamily > protein kinase (LRR-XI) (26); Protein modification > phosphorylation > TKL protein kinase superfamily > protein kinase (LRR-XII) (55); Protein modification > phosphorylation > TKL protein kinase superfamily > LRR-XIII protein kinase families (6); Protein modification > phosphorylation > TKL protein kinase superfamily > protein kinase (LRR-XIV) (3); Protein modification > phosphorylation > TKL protein kinase superfamily > protein kinase (LRR-XV) (8); Protein modification > phosphorylation > TKL protein kinase superfamily > protein kinase (CrlRLK1) (22); Protein modification > phosphorylation > TKL protein kinase superfamily > protein kinase (DUF26) (41); Protein modification > phosphorylation > TKL protein kinase superfamily > protein kinase (Extensin) (7); Protein modification > phosphorylation > TKL protein kinase superfamily > protein kinase (L-lectin) (67); Protein modification > phosphorylation > TKL protein kinase superfamily > protein kinase (LRR-II) (12); Protein modification > phosphorylation > TKL protein kinase superfamily > protein kinase (LRK10-1-like) (8); Protein modification > phosphorylation > TKL protein kinase superfamily > protein kinase (LysM) (9); Protein modification > phosphorylation > TKL protein kinase superfamily > protein kinase (PERK) (13); Protein modification > phosphorylation > TKL protein kinase superfamily > protein kinase (RKF3) (3); Protein modification > phosphorylation > TKL protein kinase superfamily > G-Lectin protein kinase families (108); Protein modification > phosphorylation > TKL protein kinase superfamily > protein kinase (WAK/WAKL) (101); Protein modification > phosphorylation > TKL protein kinase superfamily > protein kinase (Crinkly-like) (5); Protein modification > phosphorylation > TKL protein kinase superfamily > protein kinase (C-Lectin) (1); Protein modification > phosphorylation > TKL protein kinase superfamily > protein kinase (Thaumatin) (4); Protein modification > phosphorylation > TKL protein kinase superfamily > URK kinase families (5); Protein modification > phosphorylation > TKL protein kinase superfamily > protein kinase (LRR-III) (36); Protein modification > phosphorylation > TKL protein kinase superfamily > protein kinase (MAP3K-RAF) (46); Protein modification > phosphorylation > TKL protein kinase superfamily > MLK protein kinase families (3); Protein modification > phosphorylation > TKL protein kinase superfamily > protein kinase (PERK-related) (2); Protein modification > phosphorylation > TKL protein kinase superfamily > receptor-like protein kinase (RLCK-II) (1); Protein modification > phosphorylation > TKL protein kinase superfamily > receptor-like protein kinase (RLCK-IV) (6); Protein modification > phosphorylation > TKL protein kinase superfamily > receptor-like protein kinase (RLCK-V) (12); Protein modification > phosphorylation > TKL protein kinase superfamily > receptor-like protein kinase (RLCK-VI) (8); Protein modification > phosphorylation > TKL protein kinase superfamily > RLCK-VII receptor-like protein kinase families (57); Protein modification > phosphorylation > TKL protein kinase superfamily > RLCK-VIII receptor-like protein kinase families (10); Protein modification > phosphorylation > TKL protein kinase superfamily > RLCK-IX receptor-like protein kinase families (19); Protein modification > phosphorylation > TKL protein kinase superfamily > protein kinase (LRR-IV) (3); Protein modification > phosphorylation > TKL protein kinase superfamily > receptor-like protein kinase (RLCK-X) (2); Protein modification > phosphorylation > TKL protein kinase superfamily > receptor-like protein kinase (RLCK-XI) (3); Protein modification > phosphorylation > TKL protein kinase superfamily > receptor-like protein kinase (RLCK-XII) (6); Protein modification > phosphorylation > TKL protein kinase superfamily > receptor-like protein kinase (RLCK-XIII) (5); Protein modification > phosphorylation > TKL protein kinase superfamily > receptor-like protein kinase (RLCK-XV) (4); Protein modification > phosphorylation > TKL protein kinase superfamily > receptor-like protein kinase (RLCK-Os) (8); Protein modification > phosphorylation > TKL protein kinase superfamily > protein kinase (DLSV) (37); Protein modification > phosphorylation > TKL protein kinase superfamily > protein kinase (LRR-V) (6); Protein modification > phosphorylation > TKL protein kinase superfamily > LRR-VI protein kinase families (13); Protein modification > phosphorylation > TKL protein kinase superfamily > protein kinase (LRR-VII) (6); Protein modification > phosphorylation > TKL protein kinase superfamily > LRR-VIII protein kinase families (17); Protein modification > phosphorylation > TKL protein kinase superfamily > protein kinase (LRR-IX) (3)

Protein modification > phosphorylation > TKL protein kinase superfamily > protein kinase (LRR-I) (5):
- Horvu_MOREX_7H01G415400
- Horvu_MOREX_7H01G254000
- Horvu_MOREX_5H01G267900
- Horvu_MOREX_3H01G724300
- Horvu_MOREX_2H01G262200

Protein modification > phosphorylation > TKL protein kinase superfamily > LRR-X protein kinase families (26):
Horvu_MOREX_1H01G410300, Horvu_MOREX_2H01G230400, Horvu_MOREX_2H01G383900, Horvu_MOREX_2H01G508400, Horvu_MOREX_2H01G754100, Horvu_MOREX_3H01G110800, Horvu_MOREX_3H01G178600, Horvu_MOREX_3H01G404600, Horvu_MOREX_3H01G582200, Horvu_MOREX_4H01G095000, Horvu_MOREX_4H01G133500, Horvu_MOREX_5H01G210300, Horvu_MOREX_5H01G299300, Horvu_MOREX_6H01G053100, Horvu_MOREX_6H01G154600, Horvu_MOREX_6H01G154700, Horvu_MOREX_6H01G156300, Horvu_MOREX_6H01G156400, Horvu_MOREX_6H01G156800, Horvu_MOREX_6H01G158900, Horvu_MOREX_6H01G159100, Horvu_MOREX_6H01G159200, Horvu_MOREX_6H01G223600, Horvu_MOREX_6H01G349000, Horvu_MOREX_7H01G598300,
Horvu_MOREX_7H01G598600

Protein modification > phosphorylation > TKL protein kinase superfamily > protein kinase (LRR-XI) (26):
- Horvu_MOREX_4H01G102400
- Horvu_MOREX_4H01G102100
- Horvu_MOREX_2H01G367200
- Horvu_MOREX_3H01G101800
- Horvu_MOREX_2H01G528700
- Horvu_MOREX_2H01G361500
- Horvu_MOREX_1H01G619000
- Horvu_MOREX_5H01G413500
- Horvu_MOREX_5H01G589000
- Horvu_MOREX_4H01G462800
- Horvu_MOREX_2H01G012300
- Horvu_MOREX_5H01G013600
- Horvu_MOREX_5H01G312600
- Horvu_MOREX_2H01G492400
- Horvu_MOREX_5H01G012000
- Horvu_MOREX_3H01G211300
- Horvu_MOREX_2H01G328600
- Horvu_MOREX_7H01G238200
- Horvu_MOREX_7H01G497900
- Horvu_MOREX_7H01G286600
- Horvu_MOREX_1H01G165600
- Horvu_MOREX_6H01G037600
- Horvu_MOREX_7H01G709700
- Horvu_MOREX_4H01G368900
- Horvu_MOREX_7H01G166500
- Horvu_MOREX_2H01G134900

Protein modification > phosphorylation > TKL protein kinase superfamily > protein kinase (LRR-XII) (55):
Horvu_MOREX_1H01G004600, Horvu_MOREX_1H01G004800, Horvu_MOREX_1H01G005500, Horvu_MOREX_1H01G057900, Horvu_MOREX_1H01G061900, Horvu_MOREX_1H01G098200, Horvu_MOREX_1H01G249000, Horvu_MOREX_1H01G424000, Horvu_MOREX_1H01G557500, Horvu_MOREX_2H01G006900, Horvu_MOREX_2H01G007100, Horvu_MOREX_2H01G011500, Horvu_MOREX_2H01G011600, Horvu_MOREX_2H01G011800, Horvu_MOREX_2H01G061600, Horvu_MOREX_2H01G062200, Horvu_MOREX_2H01G062300, Horvu_MOREX_2H01G528200, Horvu_MOREX_2H01G552900, Horvu_MOREX_2H01G639000, Horvu_MOREX_2H01G733500, Horvu_MOREX_2H01G793300, Horvu_MOREX_2H01G793600, Horvu_MOREX_2H01G800300, Horvu_MOREX_3H01G383200,
Horvu_MOREX_4H01G005400, Horvu_MOREX_4H01G005500, Horvu_MOREX_4H01G005600, Horvu_MOREX_4H01G130400, Horvu_MOREX_4H01G465900, Horvu_MOREX_4H01G509000, Horvu_MOREX_4H01G509200, Horvu_MOREX_4H01G516900, Horvu_MOREX_5H01G108800, Horvu_MOREX_5H01G261800, Horvu_MOREX_5H01G371100, Horvu_MOREX_5H01G498500, Horvu_MOREX_5H01G523300, Horvu_MOREX_5H01G564600, Horvu_MOREX_5H01G599000, Horvu_MOREX_5H01G731200, Horvu_MOREX_5H01G735400, Horvu_MOREX_6H01G051600, Horvu_MOREX_6H01G097800, Horvu_MOREX_6H01G255700, Horvu_MOREX_6H01G337500, Horvu_MOREX_6H01G559800, Horvu_MOREX_7H01G014500, Horvu_MOREX_7H01G039800, Horvu_MOREX_7H01G045300,
Horvu_MOREX_7H01G050300, Horvu_MOREX_7H01G170000, Horvu_MOREX_7H01G476300, Horvu_MOREX_7H01G500900, Horvu_MOREX_7H01G726000

Protein modification > phosphorylation > TKL protein kinase superfamily > LRR-XIII protein kinase families (6):
Horvu_MOREX_3H01G220800, Horvu_MOREX_4H01G334700, Horvu_MOREX_5H01G006000, Horvu_MOREX_6H01G509200, Horvu_MOREX_7H01G068000, Horvu_MOREX_7H01G187800

Protein modification > phosphorylation > TKL protein kinase superfamily > protein kinase (LRR-XIV) (3):
Horvu_MOREX_2H01G367100, Horvu_MOREX_4H01G058500, Horvu_MOREX_5H01G588800

Protein modification > phosphorylation > TKL protein kinase superfamily > protein kinase (LRR-XV) (8):
- Horvu_MOREX_2H01G383100
- Horvu_MOREX_5H01G571100
- Horvu_MOREX_3H01G087200
- Horvu_MOREX_3H01G423300
- Horvu_MOREX_7H01G515100
- Horvu_MOREX_1H01G486200
- Horvu_MOREX_2H01G218900
- Horvu_MOREX_7H01G263600

Protein modification > phosphorylation > TKL protein kinase superfamily > protein kinase (CrlRLK1) (22):
Horvu_MOREX_4H01G503300, Horvu_MOREX_2H01G702600, Horvu_MOREX_2H01G364500, Horvu_MOREX_3H01G077000, Horvu_MOREX_7H01G472300, Horvu_MOREX_2H01G637300, Horvu_MOREX_5H01G494500, Horvu_MOREX_2H01G082900, Horvu_MOREX_4H01G004300, Horvu_MOREX_3H01G679100, Horvu_MOREX_1H01G573500, Horvu_MOREX_4H01G526700, Horvu_MOREX_3H01G162000, Horvu_MOREX_4H01G271700, Horvu_MOREX_1H01G376200, Horvu_MOREX_3H01G227000, Horvu_MOREX_4H01G535000, Horvu_MOREX_4H01G001000, Horvu_MOREX_4H01G319100, Horvu_MOREX_4H01G522300, Horvu_MOREX_5H01G576600, Horvu_MOREX_1H01G157200

Protein modification > phosphorylation > TKL protein kinase superfamily > protein kinase (DUF26) (41):
Horvu_MOREX_1H01G009100, Horvu_MOREX_1H01G103200, Horvu_MOREX_1H01G266200, Horvu_MOREX_1H01G477200, Horvu_MOREX_1H01G572900, Horvu_MOREX_1H01G598400, Horvu_MOREX_1H01G598500, Horvu_MOREX_2H01G293100, Horvu_MOREX_2H01G294400, Horvu_MOREX_2H01G295100, Horvu_MOREX_2H01G295200, Horvu_MOREX_2H01G295300, Horvu_MOREX_2H01G295500, Horvu_MOREX_2H01G295800, Horvu_MOREX_2H01G296000, Horvu_MOREX_2H01G296200, Horvu_MOREX_2H01G297700, Horvu_MOREX_2H01G297800, Horvu_MOREX_2H01G297900, Horvu_MOREX_2H01G785700, Horvu_MOREX_3H01G020900, Horvu_MOREX_3H01G021100, Horvu_MOREX_3H01G045000, Horvu_MOREX_3H01G045200, Horvu_MOREX_3H01G045500,
Horvu_MOREX_3H01G045600, Horvu_MOREX_3H01G107600, Horvu_MOREX_3H01G459600, Horvu_MOREX_3H01G667300, Horvu_MOREX_4H01G057300, Horvu_MOREX_5H01G069500, Horvu_MOREX_5H01G069900, Horvu_MOREX_5H01G501400, Horvu_MOREX_5H01G501500, Horvu_MOREX_5H01G501700, Horvu_MOREX_5H01G658800, Horvu_MOREX_5H01G740200, Horvu_MOREX_5H01G740300, Horvu_MOREX_6H01G564800, Horvu_MOREX_7H01G026600, Horvu_MOREX_7H01G687000

Protein modification > phosphorylation > TKL protein kinase superfamily > protein kinase (Extensin) (7):
- Horvu_MOREX_1H01G197300
- Horvu_MOREX_1H01G392400
- Horvu_MOREX_2H01G532900
- Horvu_MOREX_3H01G119600
- Horvu_MOREX_3H01G227100
- Horvu_MOREX_3H01G397200
- Horvu_MOREX_6H01G572900

Protein modification > phosphorylation > TKL protein kinase superfamily > protein kinase (L-lectin) (67):
Horvu_MOREX_5H01G656300, Horvu_MOREX_4H01G109900, Horvu_MOREX_7H01G309900, Horvu_MOREX_2H01G094700, Horvu_MOREX_2H01G644000, Horvu_MOREX_6H01G358500, Horvu_MOREX_6H01G531200, Horvu_MOREX_5H01G315700, Horvu_MOREX_7H01G003500, Horvu_MOREX_2H01G249900, Horvu_MOREX_2H01G753400, Horvu_MOREX_5H01G287300, Horvu_MOREX_5H01G587800, Horvu_MOREX_2H01G250400, Horvu_MOREX_1H01G059200, Horvu_MOREX_5H01G005600, Horvu_MOREX_3H01G217000, Horvu_MOREX_1H01G233400, Horvu_MOREX_7H01G310000, Horvu_MOREX_7H01G255900, Horvu_MOREX_5H01G679900, Horvu_MOREX_6H01G379700, Horvu_MOREX_7H01G002000, Horvu_MOREX_3H01G463600, Horvu_MOREX_6H01G170300,
Horvu_MOREX_1H01G058500, Horvu_MOREX_7H01G426100, Horvu_MOREX_1H01G090200, Horvu_MOREX_7H01G643000, Horvu_MOREX_2H01G038900, Horvu_MOREX_3H01G116400, Horvu_MOREX_7H01G087400, Horvu_MOREX_6H01G170200, Horvu_MOREX_7H01G679000, Horvu_MOREX_4H01G438100, Horvu_MOREX_2H01G250300, Horvu_MOREX_2H01G094600, Horvu_MOREX_2H01G556700, Horvu_MOREX_5H01G656400, Horvu_MOREX_2H01G095200, Horvu_MOREX_7H01G040900, Horvu_MOREX_6H01G594300, Horvu_MOREX_5H01G138000, Horvu_MOREX_7H01G153600, Horvu_MOREX_5H01G617100, Horvu_MOREX_2H01G260200, Horvu_MOREX_6H01G313400, Horvu_MOREX_2H01G753500, Horvu_MOREX_3H01G092200, Horvu_MOREX_2H01G556800,
Horvu_MOREX_1H01G058600, Horvu_MOREX_6H01G313600, Horvu_MOREX_1H01G059000, Horvu_MOREX_6H01G531100, Horvu_MOREX_5H01G679200, Horvu_MOREX_2H01G644900, Horvu_MOREX_2H01G094800, Horvu_MOREX_7H01G679200, Horvu_MOREX_5H01G617200, Horvu_MOREX_7H01G087200, Horvu_MOREX_7H01G678900, Horvu_MOREX_3H01G116500, Horvu_MOREX_1H01G233500, Horvu_MOREX_1H01G448000, Horvu_MOREX_6H01G594200, Horvu_MOREX_5H01G129000, Horvu_MOREX_2H01G785800

Protein modification > phosphorylation > TKL protein kinase superfamily > protein kinase (LRR-II) (12):
- Horvu_MOREX_1H01G167100
- Horvu_MOREX_2H01G478400
- Horvu_MOREX_3H01G100300
- Horvu_MOREX_3H01G445700
- Horvu_MOREX_6H01G208400
- Horvu_MOREX_6H01G298500
- Horvu_MOREX_6H01G447100
- Horvu_MOREX_7H01G148600
- Horvu_MOREX_7H01G251600
- Horvu_MOREX_7H01G264500
- Horvu_MOREX_7H01G392400
- Horvu_MOREX_7H01G585500

Protein modification > phosphorylation > TKL protein kinase superfamily > protein kinase (LRK10-1-like) (8):
- Horvu_MOREX_3H01G051800
- Horvu_MOREX_5H01G652700
- Horvu_MOREX_3H01G052300
- Horvu_MOREX_3H01G046200
- Horvu_MOREX_1H01G537900
- Horvu_MOREX_5H01G635900
- Horvu_MOREX_3H01G378300
- Horvu_MOREX_6H01G505700

Protein modification > phosphorylation > TKL protein kinase superfamily > protein kinase (LysM) (9):
Horvu_MOREX_3H01G422500 Horvu_MOREX_3H01G519200 Horvu_MOREX_4H01G372600 Horvu_MOREX_6H01G229200 Horvu_MOREX_6H01G229300 Horvu_MOREX_6H01G395000 Horvu_MOREX_6H01G582800 Horvu_MOREX_6H01G607100 Horvu_MOREX_7H01G335500

Protein modification > phosphorylation > TKL protein kinase superfamily > protein kinase (PERK) (13):
Horvu_MOREX_1H01G000400, Horvu_MOREX_1H01G205100, Horvu_MOREX_1H01G492300, Horvu_MOREX_2H01G366800, Horvu_MOREX_3H01G008200, Horvu_MOREX_3H01G198200, Horvu_MOREX_3H01G336900, Horvu_MOREX_3H01G420900, Horvu_MOREX_3H01G431100, Horvu_MOREX_4H01G367100, Horvu_MOREX_5H01G591600, Horvu_MOREX_7H01G283300, Horvu_MOREX_7H01G284200

Protein modification > phosphorylation > TKL protein kinase superfamily > protein kinase (RKF3) (3):
Horvu_MOREX_1H01G401900, Horvu_MOREX_4H01G130100, Horvu_MOREX_3H01G565600

Protein modification > phosphorylation > TKL protein kinase superfamily > G-Lectin protein kinase families (108):
Horvu_MOREX_2H01G729200, Horvu_MOREX_2H01G670800, Horvu_MOREX_5H01G705200, Horvu_MOREX_7H01G592900, Horvu_MOREX_2H01G729400, Horvu_MOREX_7H01G592700, Horvu_MOREX_7H01G541900, Horvu_MOREX_2H01G696100, Horvu_MOREX_2H01G282900, Horvu_MOREX_1H01G159100, Horvu_MOREX_5H01G718400, Horvu_MOREX_3H01G467200, Horvu_MOREX_2H01G730800, Horvu_MOREX_3H01G560800, Horvu_MOREX_2H01G730900, Horvu_MOREX_7H01G719200, Horvu_MOREX_5H01G516500, Horvu_MOREX_2H01G395800, Horvu_MOREX_4H01G029800, Horvu_MOREX_5H01G517600, Horvu_MOREX_7H01G720900, Horvu_MOREX_4H01G495600, Horvu_MOREX_2H01G672700, Horvu_MOREX_4H01G173500, Horvu_MOREX_2H01G017000,
Horvu_MOREX_4H01G173200, Horvu_MOREX_2H01G672000, Horvu_MOREX_6H01G576800, Horvu_MOREX_2H01G446400, Horvu_MOREX_2H01G731900, Horvu_MOREX_2H01G536000, Horvu_MOREX_6H01G434900, Horvu_MOREX_6H01G576300, Horvu_MOREX_2H01G671500, Horvu_MOREX_1H01G019200, Horvu_MOREX_3H01G362300, Horvu_MOREX_7H01G140000, Horvu_MOREX_2H01G286200, Horvu_MOREX_3H01G077300, Horvu_MOREX_5H01G012600, Horvu_MOREX_7H01G594900, Horvu_MOREX_1H01G521100, Horvu_MOREX_5H01G717600, Horvu_MOREX_7H01G489500, Horvu_MOREX_2H01G728700, Horvu_MOREX_2H01G030600, Horvu_MOREX_2H01G729100, Horvu_MOREX_7H01G093600, Horvu_MOREX_2H01G756700, Horvu_MOREX_5H01G516700,
Horvu_MOREX_2H01G671100, Horvu_MOREX_2H01G051500, Horvu_MOREX_6H01G458800, Horvu_MOREX_2H01G671700, Horvu_MOREX_2H01G731700, Horvu_MOREX_2H01G446300, Horvu_MOREX_5H01G005500, Horvu_MOREX_7H01G719100, Horvu_MOREX_3H01G647000, Horvu_MOREX_2H01G731800, Horvu_MOREX_1H01G130000, Horvu_MOREX_3H01G362200, Horvu_MOREX_2H01G535600, Horvu_MOREX_5H01G016400, Horvu_MOREX_2H01G777100, Horvu_MOREX_7H01G519000, Horvu_MOREX_3H01G078900, Horvu_MOREX_1H01G521300, Horvu_MOREX_7H01G171700, Horvu_MOREX_6H01G008000, Horvu_MOREX_3H01G466700, Horvu_MOREX_7H01G535600, Horvu_MOREX_1H01G040100, Horvu_MOREX_2H01G726900, Horvu_MOREX_5H01G516600,
Horvu_MOREX_2H01G615300, Horvu_MOREX_2H01G729000, Horvu_MOREX_3H01G466900, Horvu_MOREX_5H01G614900, Horvu_MOREX_4H01G173100, Horvu_MOREX_7H01G280900, Horvu_MOREX_3H01G467400, Horvu_MOREX_5H01G515100, Horvu_MOREX_3H01G467500, Horvu_MOREX_2H01G728100, Horvu_MOREX_1H01G016600, Horvu_MOREX_2H01G285900, Horvu_MOREX_2H01G758300, Horvu_MOREX_2H01G285300, Horvu_MOREX_7H01G593900, Horvu_MOREX_7H01G535300, Horvu_MOREX_1H01G420600, Horvu_MOREX_2H01G283300, Horvu_MOREX_3H01G362700, Horvu_MOREX_2H01G052200, Horvu_MOREX_7H01G140200, Horvu_MOREX_6H01G589800, Horvu_MOREX_5H01G244200, Horvu_MOREX_5H01G517300, Horvu_MOREX_5H01G516900,
Horvu_MOREX_6H01G576900, Horvu_MOREX_2H01G051600, Horvu_MOREX_3H01G362600, Horvu_MOREX_3H01G468000, Horvu_MOREX_2H01G695100, Horvu_MOREX_2H01G446800, Horvu_MOREX_2H01G051400, Horvu_MOREX_7H01G653200

Protein modification > phosphorylation > TKL protein kinase superfamily > protein kinase (WAK/WAKL) (101):
Horvu_MOREX_1H01G005900, Horvu_MOREX_1H01G006000, Horvu_MOREX_1H01G038900, Horvu_MOREX_1H01G040300, Horvu_MOREX_1H01G076300, Horvu_MOREX_1H01G099700, Horvu_MOREX_1H01G489400, Horvu_MOREX_1H01G560900, Horvu_MOREX_2H01G045600, Horvu_MOREX_2H01G057800, Horvu_MOREX_2H01G201800, Horvu_MOREX_2H01G629400, Horvu_MOREX_2H01G629500, Horvu_MOREX_2H01G629600, Horvu_MOREX_2H01G701800, Horvu_MOREX_2H01G702100, Horvu_MOREX_2H01G702400, Horvu_MOREX_2H01G703500, Horvu_MOREX_2H01G703600, Horvu_MOREX_2H01G709600, Horvu_MOREX_2H01G773400, Horvu_MOREX_3H01G000300, Horvu_MOREX_3H01G009500, Horvu_MOREX_3H01G009800, Horvu_MOREX_3H01G043400,
Horvu_MOREX_3H01G044500, Horvu_MOREX_3H01G147800, Horvu_MOREX_3H01G372800, Horvu_MOREX_3H01G599800, Horvu_MOREX_3H01G613700, Horvu_MOREX_3H01G687600, Horvu_MOREX_3H01G708300, Horvu_MOREX_3H01G721900, Horvu_MOREX_4H01G140800, Horvu_MOREX_4H01G373300, Horvu_MOREX_4H01G405700, Horvu_MOREX_5H01G044800, Horvu_MOREX_5H01G044900, Horvu_MOREX_5H01G057900, Horvu_MOREX_5H01G099400, Horvu_MOREX_5H01G137300, Horvu_MOREX_5H01G408400, Horvu_MOREX_5H01G421200, Horvu_MOREX_5H01G487900, Horvu_MOREX_5H01G518600, Horvu_MOREX_5H01G533700, Horvu_MOREX_5H01G534100, Horvu_MOREX_5H01G534300, Horvu_MOREX_5H01G534900, Horvu_MOREX_5H01G535400,
Horvu_MOREX_5H01G535600, Horvu_MOREX_5H01G535700, Horvu_MOREX_5H01G630500, Horvu_MOREX_5H01G630600, Horvu_MOREX_5H01G636900, Horvu_MOREX_5H01G637100, Horvu_MOREX_5H01G666400, Horvu_MOREX_5H01G708900, Horvu_MOREX_5H01G709000, Horvu_MOREX_5H01G709200, Horvu_MOREX_5H01G709400, Horvu_MOREX_5H01G711300, Horvu_MOREX_6H01G003900, Horvu_MOREX_6H01G004500, Horvu_MOREX_6H01G005000, Horvu_MOREX_6H01G016000, Horvu_MOREX_6H01G019800, Horvu_MOREX_6H01G026700, Horvu_MOREX_6H01G030900, Horvu_MOREX_6H01G031200, Horvu_MOREX_6H01G031300, Horvu_MOREX_6H01G031500, Horvu_MOREX_6H01G031700, Horvu_MOREX_6H01G032300, Horvu_MOREX_6H01G036400,
Horvu_MOREX_6H01G036500, Horvu_MOREX_6H01G049500, Horvu_MOREX_6H01G049600, Horvu_MOREX_6H01G070500, Horvu_MOREX_6H01G082200, Horvu_MOREX_6H01G082300, Horvu_MOREX_6H01G133600, Horvu_MOREX_6H01G344300, Horvu_MOREX_6H01G344400, Horvu_MOREX_6H01G562500, Horvu_MOREX_6H01G562600, Horvu_MOREX_6H01G562700, Horvu_MOREX_6H01G563600, Horvu_MOREX_6H01G591300, Horvu_MOREX_6H01G600300, Horvu_MOREX_7H01G056700, Horvu_MOREX_7H01G093700, Horvu_MOREX_7H01G093800, Horvu_MOREX_7H01G093900, Horvu_MOREX_7H01G094100, Horvu_MOREX_7H01G094300, Horvu_MOREX_7H01G296800, Horvu_MOREX_7H01G298100, Horvu_MOREX_7H01G587400, Horvu_MOREX_7H01G639400,
Horvu_MOREX_Un01G028600

Protein modification > phosphorylation > TKL protein kinase superfamily > protein kinase (Crinkly-like) (5):
Horvu_MOREX_7H01G403500 Horvu_MOREX_7H01G440300 Horvu_MOREX_2H01G459500 Horvu_MOREX_1H01G098300 Horvu_MOREX_4H01G104500

Protein modification > phosphorylation > TKL protein kinase superfamily > protein kinase (C-Lectin) (1):
- Horvu_MOREX_3H01G085300

Protein modification > phosphorylation > TKL protein kinase superfamily > protein kinase (Thaumatin) (4):
Horvu_MOREX_3H01G069800, Horvu_MOREX_Un01G042200, Horvu_MOREX_3H01G069600, Horvu_MOREX_Un01G039300

Protein modification > phosphorylation > TKL protein kinase superfamily > URK kinase families (5):
- Horvu_MOREX_2H01G022600
- Horvu_MOREX_2H01G358900
- Horvu_MOREX_2H01G450300
- Horvu_MOREX_2H01G786000
- Horvu_MOREX_2H01G486500

Protein modification > phosphorylation > TKL protein kinase superfamily > protein kinase (LRR-III) (36):
- Horvu_MOREX_1H01G361300
- Horvu_MOREX_1H01G445200
- Horvu_MOREX_2H01G097100
- Horvu_MOREX_2H01G115000
- Horvu_MOREX_2H01G152600
- Horvu_MOREX_2H01G194400
- Horvu_MOREX_2H01G364800
- Horvu_MOREX_2H01G482900
- Horvu_MOREX_2H01G600100
- Horvu_MOREX_2H01G631300
- Horvu_MOREX_2H01G706300
- Horvu_MOREX_3H01G050100
- Horvu_MOREX_3H01G192600
- Horvu_MOREX_3H01G314500
- Horvu_MOREX_3H01G493200
- Horvu_MOREX_3H01G555300
- Horvu_MOREX_4H01G047000
- Horvu_MOREX_4H01G080000
- Horvu_MOREX_4H01G164200
- Horvu_MOREX_4H01G193800
- Horvu_MOREX_4H01G272000
- Horvu_MOREX_4H01G280500
- Horvu_MOREX_4H01G301900
- Horvu_MOREX_4H01G377600
- Horvu_MOREX_5H01G034300
- Horvu_MOREX_5H01G275200
- Horvu_MOREX_5H01G346000
- Horvu_MOREX_6H01G206600
- Horvu_MOREX_6H01G371800
- Horvu_MOREX_7H01G184200
- Horvu_MOREX_7H01G255800
- Horvu_MOREX_7H01G257800
- Horvu_MOREX_7H01G302500
- Horvu_MOREX_7H01G510400
- Horvu_MOREX_7H01G655600
- Horvu_MOREX_7H01G702500

Protein modification > phosphorylation > TKL protein kinase superfamily > protein kinase (MAP3K-RAF) (46):
Horvu_MOREX_5H01G100400 Horvu_MOREX_6H01G260100 Horvu_MOREX_3H01G338400 Horvu_MOREX_3H01G428900 Horvu_MOREX_3H01G426800 Horvu_MOREX_3H01G559800 Horvu_MOREX_3H01G364800 Horvu_MOREX_2H01G611000 Horvu_MOREX_7H01G654900 Horvu_MOREX_5H01G662500 Horvu_MOREX_2H01G186700 Horvu_MOREX_3H01G172700 Horvu_MOREX_5H01G351400 Horvu_MOREX_6H01G493100 Horvu_MOREX_6H01G329000 Horvu_MOREX_1H01G590200 Horvu_MOREX_6H01G314500 Horvu_MOREX_6H01G081500 Horvu_MOREX_6H01G523100 Horvu_MOREX_2H01G779300 Horvu_MOREX_5H01G502400 Horvu_MOREX_7H01G687200 Horvu_MOREX_5H01G753700 Horvu_MOREX_1H01G490200 Horvu_MOREX_4H01G190000
Horvu_MOREX_5H01G575700 Horvu_MOREX_4H01G010800 Horvu_MOREX_5H01G577600 Horvu_MOREX_7H01G161600 Horvu_MOREX_5H01G140400 Horvu_MOREX_7H01G448100 Horvu_MOREX_3H01G001800 Horvu_MOREX_6H01G283500 Horvu_MOREX_5H01G550300 Horvu_MOREX_1H01G225900 Horvu_MOREX_4H01G422900 Horvu_MOREX_7H01G390700 Horvu_MOREX_7H01G542300 Horvu_MOREX_7H01G218500 Horvu_MOREX_3H01G579700 Horvu_MOREX_3H01G579800 Horvu_MOREX_5H01G216700 Horvu_MOREX_6H01G473300 Horvu_MOREX_6H01G206900 Horvu_MOREX_5H01G560000 Horvu_MOREX_2H01G531200

Protein modification > phosphorylation > TKL protein kinase superfamily > MLK protein kinase families (3):
Horvu_MOREX_3H01G284300, Horvu_MOREX_3H01G327600, Horvu_MOREX_7H01G700300

Protein modification > phosphorylation > TKL protein kinase superfamily > protein kinase (PERK-related) (2):
Horvu_MOREX_1H01G610100, Horvu_MOREX_3H01G310800

Protein modification > phosphorylation > TKL protein kinase superfamily > receptor-like protein kinase (RLCK-II) (1):
Horvu_MOREX_3H01G495500

Protein modification > phosphorylation > TKL protein kinase superfamily > receptor-like protein kinase (RLCK-IV) (6):
Horvu_MOREX_2H01G524900, Horvu_MOREX_3H01G524500, Horvu_MOREX_4H01G469600, Horvu_MOREX_5H01G279500, Horvu_MOREX_5H01G684700, Horvu_MOREX_6H01G585300

Protein modification > phosphorylation > TKL protein kinase superfamily > receptor-like protein kinase (RLCK-V) (12):
Horvu_MOREX_1H01G312000 Horvu_MOREX_1H01G480800 Horvu_MOREX_1H01G610400 Horvu_MOREX_2H01G185100 Horvu_MOREX_2H01G449600 Horvu_MOREX_3H01G264800 Horvu_MOREX_3H01G310500 Horvu_MOREX_3H01G333100 Horvu_MOREX_3H01G354800 Horvu_MOREX_4H01G162400 Horvu_MOREX_4H01G368200 Horvu_MOREX_4H01G494100

Protein modification > phosphorylation > TKL protein kinase superfamily > receptor-like protein kinase (RLCK-VI) (8):
Horvu_MOREX_2H01G695300, Horvu_MOREX_4H01G118200, Horvu_MOREX_4H01G358400, Horvu_MOREX_5H01G207800, Horvu_MOREX_5H01G709600, Horvu_MOREX_7H01G596100, Horvu_MOREX_7H01G652600, Horvu_MOREX_7H01G674200

Protein modification > phosphorylation > TKL protein kinase superfamily > RLCK-VII receptor-like protein kinase families (57):
- Horvu_MOREX_5H01G322300
- Horvu_MOREX_4H01G434500
- Horvu_MOREX_4H01G485000
- Horvu_MOREX_1H01G032300
- Horvu_MOREX_1H01G459800
- Horvu_MOREX_6H01G385500
- Horvu_MOREX_6H01G581900
- Horvu_MOREX_3H01G724700
- Horvu_MOREX_4H01G328700
- Horvu_MOREX_6H01G061000
- Horvu_MOREX_6H01G364600
- Horvu_MOREX_5H01G336500
- Horvu_MOREX_3H01G712100
- Horvu_MOREX_2H01G422000
- Horvu_MOREX_4H01G160000
- Horvu_MOREX_2H01G107400
- Horvu_MOREX_5H01G486300
- Horvu_MOREX_3H01G302900
- Horvu_MOREX_4H01G444400
- Horvu_MOREX_5H01G353700
- Horvu_MOREX_1H01G424400
- Horvu_MOREX_2H01G584800
- Horvu_MOREX_5H01G353900
- Horvu_MOREX_7H01G654800
- Horvu_MOREX_6H01G029900
- Horvu_MOREX_6H01G509500
- Horvu_MOREX_2H01G720000
- Horvu_MOREX_2H01G133800
- Horvu_MOREX_1H01G127700
- Horvu_MOREX_7H01G576000
- Horvu_MOREX_5H01G675400
- Horvu_MOREX_7H01G145200
- Horvu_MOREX_2H01G212100
- Horvu_MOREX_6H01G216500
- Horvu_MOREX_5H01G397600
- Horvu_MOREX_3H01G471900
- Horvu_MOREX_3H01G235100
- Horvu_MOREX_2H01G084600
- Horvu_MOREX_7H01G539300
- Horvu_MOREX_7H01G740000
- Horvu_MOREX_5H01G251100
- Horvu_MOREX_4H01G166700
- Horvu_MOREX_1H01G367100
- Horvu_MOREX_7H01G186900
- Horvu_MOREX_5H01G397500
- Horvu_MOREX_1H01G234600
- Horvu_MOREX_4H01G000200
- Horvu_MOREX_2H01G566500
- Horvu_MOREX_5H01G354100
- Horvu_MOREX_1H01G091000
- Horvu_MOREX_5H01G353800
- Horvu_MOREX_4H01G484900
- Horvu_MOREX_7H01G643600
- Horvu_MOREX_4H01G315500
- Horvu_MOREX_4H01G421500
- Horvu_MOREX_4H01G360900
- Horvu_MOREX_3H01G619400

Protein modification > phosphorylation > TKL protein kinase superfamily > RLCK-VIII receptor-like protein kinase families (10):
- Horvu_MOREX_1H01G112300
- Horvu_MOREX_1H01G611200
- Horvu_MOREX_2H01G512000
- Horvu_MOREX_3H01G264700
- Horvu_MOREX_3H01G553400
- Horvu_MOREX_4H01G053300
- Horvu_MOREX_5H01G459100
- Horvu_MOREX_5H01G718800
- Horvu_MOREX_6H01G035700
- Horvu_MOREX_7H01G338300

Protein modification > phosphorylation > TKL protein kinase superfamily > RLCK-IX receptor-like protein kinase families (19):
- Horvu_MOREX_3H01G301500
- Horvu_MOREX_5H01G455400
- Horvu_MOREX_2H01G082500
- Horvu_MOREX_6H01G380600
- Horvu_MOREX_7H01G502900
- Horvu_MOREX_6H01G258500
- Horvu_MOREX_3H01G602400
- Horvu_MOREX_1H01G367400
- Horvu_MOREX_6H01G151300
- Horvu_MOREX_5H01G345700
- Horvu_MOREX_7H01G085600
- Horvu_MOREX_6H01G023900
- Horvu_MOREX_6H01G258600
- Horvu_MOREX_6H01G524700
- Horvu_MOREX_4H01G534400
- Horvu_MOREX_1H01G338700
- Horvu_MOREX_7H01G175600
- Horvu_MOREX_3H01G617400
- Horvu_MOREX_5H01G455300

Protein modification > phosphorylation > TKL protein kinase superfamily > protein kinase (LRR-IV) (3):
Horvu_MOREX_7H01G073200, Horvu_MOREX_3H01G299200, Horvu_MOREX_7H01G429800

Protein modification > phosphorylation > TKL protein kinase superfamily > receptor-like protein kinase (RLCK-X) (2):
- Horvu_MOREX_7H01G685400
- Horvu_MOREX_6H01G192200

Protein modification > phosphorylation > TKL protein kinase superfamily > receptor-like protein kinase (RLCK-XI) (3):
Horvu_MOREX_1H01G571300, Horvu_MOREX_4H01G349800, Horvu_MOREX_7H01G687300

Protein modification > phosphorylation > TKL protein kinase superfamily > receptor-like protein kinase (RLCK-XII) (6):
Horvu_MOREX_1H01G314700, Horvu_MOREX_1H01G332800, Horvu_MOREX_2H01G773200, Horvu_MOREX_4H01G481600, Horvu_MOREX_5H01G683800, Horvu_MOREX_7H01G450900

Protein modification > phosphorylation > TKL protein kinase superfamily > receptor-like protein kinase (RLCK-XIII) (5):
- Horvu_MOREX_1H01G296100
- Horvu_MOREX_2H01G564900
- Horvu_MOREX_4H01G541900
- Horvu_MOREX_6H01G030400
- Horvu_MOREX_6H01G363600

Protein modification > phosphorylation > TKL protein kinase superfamily > receptor-like protein kinase (RLCK-XV) (4):
Horvu_MOREX_6H01G239200, Horvu_MOREX_7H01G667400, Horvu_MOREX_7H01G142700, Horvu_MOREX_5H01G481800

Protein modification > phosphorylation > TKL protein kinase superfamily > receptor-like protein kinase (RLCK-Os) (8):
- Horvu_MOREX_2H01G117700
- Horvu_MOREX_2H01G693500
- Horvu_MOREX_2H01G693600
- Horvu_MOREX_2H01G693700
- Horvu_MOREX_2H01G693800
- Horvu_MOREX_6H01G462400
- Horvu_MOREX_6H01G612400
- Horvu_MOREX_Un01G054500

Protein modification > phosphorylation > TKL protein kinase superfamily > protein kinase (DLSV) (37):
- Horvu_MOREX_5H01G397600
- Horvu_MOREX_3H01G617000
- Horvu_MOREX_7H01G011200
- Horvu_MOREX_5H01G453400
- Horvu_MOREX_1H01G051200
- Horvu_MOREX_7H01G038300
- Horvu_MOREX_7H01G508300
- Horvu_MOREX_3H01G005000
- Horvu_MOREX_1H01G323000
- Horvu_MOREX_3H01G697800
- Horvu_MOREX_7H01G697700
- Horvu_MOREX_2H01G802200
- Horvu_MOREX_2H01G016100
- Horvu_MOREX_6H01G174000
- Horvu_MOREX_2H01G254500
- Horvu_MOREX_2H01G097200
- Horvu_MOREX_3H01G044200
- Horvu_MOREX_4H01G102600
- Horvu_MOREX_4H01G102900
- Horvu_MOREX_5H01G006400
- Horvu_MOREX_7H01G011600
- Horvu_MOREX_6H01G002600
- Horvu_MOREX_5H01G071400
- Horvu_MOREX_7H01G651900
- Horvu_MOREX_Un01G002600
- Horvu_MOREX_4H01G103200
- Horvu_MOREX_2H01G023500
- Horvu_MOREX_2H01G774600
- Horvu_MOREX_5H01G397500
- Horvu_MOREX_5H01G675700
- Horvu_MOREX_5H01G006300
- Horvu_MOREX_7H01G713800
- Horvu_MOREX_7H01G714700
- Horvu_MOREX_3H01G004800
- Horvu_MOREX_5H01G453700
- Horvu_MOREX_2H01G795100
- Horvu_MOREX_2H01G774700

Protein modification > phosphorylation > TKL protein kinase superfamily > protein kinase (LRR-V) (6):
Horvu_MOREX_2H01G205400, Horvu_MOREX_4H01G451400, Horvu_MOREX_5H01G532300, Horvu_MOREX_6H01G223200, Horvu_MOREX_6H01G232400, Horvu_MOREX_7H01G544600

Protein modification > phosphorylation > TKL protein kinase superfamily > LRR-VI protein kinase families (13):
Horvu_MOREX_1H01G382500, Horvu_MOREX_1H01G452100, Horvu_MOREX_2H01G091600, Horvu_MOREX_2H01G356800, Horvu_MOREX_2H01G559600, Horvu_MOREX_2H01G775200, Horvu_MOREX_3H01G188100, Horvu_MOREX_3H01G365700, Horvu_MOREX_4H01G080800, Horvu_MOREX_4H01G306100, Horvu_MOREX_5H01G261700, Horvu_MOREX_5H01G611300, Horvu_MOREX_7H01G498300

Protein modification > phosphorylation > TKL protein kinase superfamily > protein kinase (LRR-VII) (6):
- Horvu_MOREX_4H01G491600
- Horvu_MOREX_7H01G522700
- Horvu_MOREX_3H01G495000
- Horvu_MOREX_4H01G269000
- Horvu_MOREX_2H01G575900
- Horvu_MOREX_5H01G314400

Protein modification > phosphorylation > TKL protein kinase superfamily > LRR-VIII protein kinase families (17):
- Horvu_MOREX_1H01G441400
- Horvu_MOREX_1H01G444000
- Horvu_MOREX_2H01G602300
- Horvu_MOREX_2H01G602500
- Horvu_MOREX_2H01G602600
- Horvu_MOREX_2H01G616600
- Horvu_MOREX_3H01G105200
- Horvu_MOREX_3H01G490000
- Horvu_MOREX_3H01G490100
- Horvu_MOREX_3H01G492700
- Horvu_MOREX_3H01G492900
- Horvu_MOREX_3H01G582400
- Horvu_MOREX_3H01G725600
- Horvu_MOREX_4H01G273900
- Horvu_MOREX_5H01G319400
- Horvu_MOREX_7H01G035300
- Horvu_MOREX_7H01G143900

Protein modification > phosphorylation > TKL protein kinase superfamily > protein kinase (LRR-IX) (3):
- Horvu_MOREX_4H01G248500
- Horvu_MOREX_2H01G770800
- Horvu_MOREX_4H01G050300
